Propanoate degradation in Nocardia panacis

Class: Organic acid metabolism. Proteins placed by automatic annotation (unreviewed entries).

Member: aconitate hydratase (EC 4.2.1.3); 2-methylisocitrate dehydratase (EC 4.2.1.99). Genes: D5S18_33075 (A0A3A4JRI0)
  citrate = D-threo-isocitrate [RHEA:10336]
  (2S,3R)-3-hydroxybutane-1,2,3-tricarboxylate = 2-methyl-cis-aconitate + H2O [RHEA:17941]
Member: methylisocitrate lyase (EC 4.1.3.30). Genes: prpB (D5S18_04870, A0A3A4L7I5)
  (2S,3R)-3-hydroxybutane-1,2,3-tricarboxylate = pyruvate + succinate [RHEA:16809]
Member: 2-methylisocitrate dehydratase (EC 4.2.1.99). Genes: leuC (D5S18_16310, A0A3A4KZL5)
  (2S,3R)-3-hydroxybutane-1,2,3-tricarboxylate = 2-methyl-cis-aconitate + H2O [RHEA:17941]
